Ribosome biogenesis in eukaryotes - Homarus americanus (American lobster)
KEGG pathway hame03008
Organism: Homarus americanus (American lobster) (Eukaryotes > Animals > other Arthropods > Crustaceans)
The steps and any description are KEGG's general ones. This genome's genes are matched to them by orthology.
Class: Genetic Information Processing > Translation

[Genes]
* CkIIbeta (121878998): casein kinase II subunit beta isoform X1 [K03115]
* CkIIalpha (121857789): casein kinase II subunit alpha isoform X1 [K03097; EC 2.7.11.1]
* Mat89Ba (121874549): nucleolar protein 6-like [K14544]
* 121858619: ribosomal RNA-processing protein 7 homolog A-like [K14545]
* 121858896: WD repeat-containing protein 43-like isoform X1 [K14546]
* l(3)72Dn (121877457): U3 small nucleolar RNA-associated protein 4 homolog [K14548]
* 121868729: U3 small nucleolar RNA-associated protein 15 homolog [K14549]
* l(2)k09022 (121872717): HEAT repeat-containing protein 1-like [K14550]
* l(2)05287 (121867183): WD repeat-containing protein 75-like [K14552]
* wcd (121871420): U3 small nucleolar RNA-associated protein 18 homolog [K14553]
* 121874710: WD repeat-containing protein 36-like [K14554]
* 121876583: transducin beta-like protein 3 [K14555]
* 121866460: WD repeat-containing protein 3-like [K14556]
* 121860610: uncharacterized protein LOC121860610 [K14557]
* 121868753: periodic tryptophan protein 2 homolog [K14558]
* 121875642: U3 small nucleolar ribonucleoprotein protein MPP10-like isoform X1 [K14559]
* 121858204: U3 small nucleolar ribonucleoprotein protein IMP3-like [K14560]
* 121858687: U3 small nucleolar ribonucleoprotein protein IMP4-like [K14561]
* Fib (121871179): rRNA 2'-O-methyltransferase fibrillarin-like [K14563; EC 2.1.1.-]
* Nop56 (121868341): nucleolar protein 56-like [K14564]
* nop5 (121876590): nucleolar protein 58-like [K14565]
* Nop60B (121869642): H/ACA ribonucleoprotein complex subunit 4-like isoform X1 [K11131; EC 5.4.99.-]
* NHP2 (121855530): H/ACA ribonucleoprotein complex subunit 2-like protein [K11129]
* Gar1 (121875051): H/ACA ribonucleoprotein complex subunit 1-like [K11128]
* Bka (121856057): rRNA-processing protein FCF1 homolog isoform X1 [K14566]
* 121865939: U3 small nucleolar RNA-associated protein 14 homolog A-like [K14567]
* 121863615: ribosomal RNA small subunit methyltransferase NEP1-like [K14568; EC 2.1.1.260]
* 121857020: ribosome biogenesis protein BMS1 homolog [K14569]
* 121859144: RNA cytidine acetyltransferase-like [K14521; EC 2.3.1.-]
* 121863162: LOW QUALITY PROTEIN: RNA cytidine acetyltransferase-like [K14521; EC 2.3.1.-]
* Rtc1 (121864383): RNA 3'-terminal phosphate cyclase-like protein [K11108]
* 121865431: ribonucleases P/MRP protein subunit POP1-like [K01164; EC 3.1.26.5]
* 121871058: uncharacterized protein LOC121871058 [K14523; EC 3.1.26.5]
* Pop4 (121867715): ribonuclease P protein subunit p29-like [K03538; EC 3.1.26.5]
* Pop5 (121869025): ribonuclease P/MRP protein subunit POP5-like [K03537; EC 3.1.26.5]
* Rpp25 (121876840): ribonuclease P protein subunit p25-like protein [K14525; EC 3.1.26.5]
* 121871854: ribonuclease P protein subunit p20-like isoform X1 [K14527; EC 3.1.26.5]
* Rpp30 (121866224): ribonuclease P protein subunit p30-like [K03539; EC 3.1.26.5]
* 121855609: ribonuclease P protein subunit p40-like [K14530; EC 3.1.26.5]
* 121858645: uncharacterized protein LOC121858645 isoform X1 [K14570; EC 3.1.-.-]
* 121866421: serine-rich adhesin for platelets-like isoform X1 [K14570; EC 3.1.-.-]
* 121880311: RNA exonuclease 1-like [K14570; EC 3.1.-.-]
* 121872877: oligoribonuclease, mitochondrial-like [K13288; EC 3.1.-.-]
* pcm (121869630): 5'-3' exoribonuclease 1-like isoform X1 [K12618; EC 3.1.13.-]
* Rat1 (121866681): 5'-3' exoribonuclease 2 homolog isoform X1 [K12619; EC 3.1.13.-]
* Non1 (121880174): GTP-binding protein 4-like [K06943]
* Ns2 (121869901): nucleolar GTP-binding protein 2-like [K14537]
* Ns1 (121863042): guanine nucleotide-binding protein-like 3 homolog [K14538]
* 121858643: nuclear valosin-containing protein-like isoform X1 [K14571]
* 121863240: midasin-like [K14572]
* 121855933: RNA-binding protein NOB1-like isoform X1 [K11883]
* 121856863: GTP-binding nuclear protein GSP2/CNR2-like [K07936]
* Ran (121857105): GTP-binding nuclear protein Ran [K07936]
* emb (121865410): exportin-1-like isoform X1 [K14290]
* 121870676: nuclear RNA export factor 1-like [K14284]
* 121876326: nuclear RNA export factor 1-like [K14284]
* Nxt1 (121853083): NTF2-related export protein-like [K14285]
* eIF6 (121865737): LOW QUALITY PROTEIN: eukaryotic translation initiation factor 6-like [K03264]
* Sbds (121867761): ribosome maturation protein SBDS-like [K14574]
* 121870612: elongation factor-like GTPase 1 [K14536; EC 3.6.5.-]
* Ns3 (121869591): large subunit GTPase 1 homolog [K14539; EC 3.6.1.-]
* 121878229: ATPase family protein 2 homolog isoform X1 [K14575]
* Ak6 (121855813): adenylate kinase isoenzyme 6-like [K18532; EC 2.7.4.3]
* RIOK1 (121878554): serine/threonine-protein kinase RIO1-like isoform X1 [K07178; EC 2.7.11.1]
* RIOK2 (121869645): serine/threonine-protein kinase rio2-like isoform X1 [K07179; EC 2.7.11.1]
* 121853987: small subunit ribosomal RNA [K01979]
* 121854015: small subunit ribosomal RNA [K01979]
* 121854085: small subunit ribosomal RNA [K01979]
* 121854172: small subunit ribosomal RNA [K01979]
* 121854502: small subunit ribosomal RNA [K01979]
* 121854659: small subunit ribosomal RNA [K01979]
* 121855114: small subunit ribosomal RNA [K01979]
* 121855200: small subunit ribosomal RNA [K01979]
* 121855690: small subunit ribosomal RNA [K01979]
* 121856755: small subunit ribosomal RNA [K01979]
* 121856912: small subunit ribosomal RNA [K01979]
* 121857333: small subunit ribosomal RNA [K01979]
* 121857935: small subunit ribosomal RNA [K01979]
* 121857949: small subunit ribosomal RNA [K01979]
* 121858237: small subunit ribosomal RNA [K01979]
* 121858706: small subunit ribosomal RNA [K01979]
* 121858761: small subunit ribosomal RNA [K01979]
* 121858867: small subunit ribosomal RNA [K01979]
* 121859929: small subunit ribosomal RNA [K01979]
* 121860306: small subunit ribosomal RNA [K01979]
* 121860502: small subunit ribosomal RNA [K01979]
* 121861935: small subunit ribosomal RNA [K01979]
* 121863450: small subunit ribosomal RNA [K01979]
* 121863475: small subunit ribosomal RNA [K01979]
* 121864100: small subunit ribosomal RNA [K01979]
* 121865586: small subunit ribosomal RNA [K01979]
* 121866299: small subunit ribosomal RNA [K01979]
* 121866712: small subunit ribosomal RNA [K01979]
* 121866881: small subunit ribosomal RNA [K01979]
* 121867350: small subunit ribosomal RNA [K01979]
* 121867592: small subunit ribosomal RNA [K01979]
* 121868083: small subunit ribosomal RNA [K01979]
* 121868170: small subunit ribosomal RNA [K01979]
* 121869121: small subunit ribosomal RNA [K01979]
* 121870147: small subunit ribosomal RNA [K01979]
* 121870265: small subunit ribosomal RNA [K01979]
* 121870297: small subunit ribosomal RNA [K01979]
* 121870751: small subunit ribosomal RNA [K01979]
* 121871117: small subunit ribosomal RNA [K01979]
* 121873401: small subunit ribosomal RNA [K01979]
* 121873648: small subunit ribosomal RNA [K01979]
* 121875914: small subunit ribosomal RNA [K01979]
* 121876986: small subunit ribosomal RNA [K01979]
* 121877048: small subunit ribosomal RNA [K01979]
* 121877094: small subunit ribosomal RNA [K01979]
* 121877097: small subunit ribosomal RNA [K01979]
* 121877128: small subunit ribosomal RNA [K01979]
* 121877175: small subunit ribosomal RNA [K01979]
* 121877982: small subunit ribosomal RNA [K01979]
* 121877983: small subunit ribosomal RNA [K01979]
* 121879677: small subunit ribosomal RNA [K01979]
* 121879830: small subunit ribosomal RNA [K01979]
* 121879901: small subunit ribosomal RNA [K01979]
* 121880369: small subunit ribosomal RNA [K01979]
* 121853370: large subunit ribosomal RNA [K01982]
* 121853373: large subunit ribosomal RNA [K01982]
* 121853376: large subunit ribosomal RNA [K01982]
* 121853721: large subunit ribosomal RNA [K01982]
* 121853738: large subunit ribosomal RNA [K01982]
* 121853743: large subunit ribosomal RNA [K01982]
* 121854016: large subunit ribosomal RNA [K01982]
* 121854027: large subunit ribosomal RNA [K01982]
* 121854028: large subunit ribosomal RNA [K01982]
* 121854036: large subunit ribosomal RNA [K01982]
* 121854086: large subunit ribosomal RNA [K01982]
* 121854120: large subunit ribosomal RNA [K01982]
* 121854173: large subunit ribosomal RNA [K01982]
* 121854232: large subunit ribosomal RNA [K01982]
* 121854509: large subunit ribosomal RNA [K01982]
* 121854525: large subunit ribosomal RNA [K01982]
* 121854618: large subunit ribosomal RNA [K01982]
* 121854628: large subunit ribosomal RNA [K01982]
* 121854661: large subunit ribosomal RNA [K01982]
* 121854680: large subunit ribosomal RNA [K01982]
* 121854759: large subunit ribosomal RNA [K01982]
* 121854905: large subunit ribosomal RNA [K01982]
* 121854909: large subunit ribosomal RNA [K01982]
* 121854989: large subunit ribosomal RNA [K01982]
* 121855137: large subunit ribosomal RNA [K01982]
* 121855163: large subunit ribosomal RNA [K01982]
* 121855187: large subunit ribosomal RNA [K01982]
* 121855201: large subunit ribosomal RNA [K01982]
* 121855291: large subunit ribosomal RNA [K01982]
* 121855323: large subunit ribosomal RNA [K01982]
* 121855328: large subunit ribosomal RNA [K01982]
* 121855343: large subunit ribosomal RNA [K01982]
* 121855366: large subunit ribosomal RNA [K01982]
* 121855650: large subunit ribosomal RNA [K01982]
* 121855684: large subunit ribosomal RNA [K01982]
* 121855717: large subunit ribosomal RNA [K01982]
* 121855744: large subunit ribosomal RNA [K01982]
* 121855765: large subunit ribosomal RNA [K01982]
* 121855777: large subunit ribosomal RNA [K01982]
* 121855788: large subunit ribosomal RNA [K01982]
* 121855900: large subunit ribosomal RNA [K01982]
* 121856122: large subunit ribosomal RNA [K01982]
* 121856133: large subunit ribosomal RNA [K01982]
* 121856139: large subunit ribosomal RNA [K01982]
* 121856143: large subunit ribosomal RNA [K01982]
* 121856437: large subunit ribosomal RNA [K01982]
* 121856440: large subunit ribosomal RNA [K01982]
* 121856521: large subunit ribosomal RNA [K01982]
* 121856545: large subunit ribosomal RNA [K01982]
* 121856628: large subunit ribosomal RNA [K01982]
* 121856649: large subunit ribosomal RNA [K01982]
* 121856756: large subunit ribosomal RNA [K01982]
* 121856781: large subunit ribosomal RNA [K01982]
* 121856894: large subunit ribosomal RNA [K01982]
* 121856895: large subunit ribosomal RNA [K01982]
* 121857254: large subunit ribosomal RNA [K01982]
* 121857277: large subunit ribosomal RNA [K01982]
* 121857349: large subunit ribosomal RNA [K01982]
* 121857424: large subunit ribosomal RNA [K01982]
* 121857453: large subunit ribosomal RNA [K01982]
* 121857454: large subunit ribosomal RNA [K01982]
* 121857474: large subunit ribosomal RNA [K01982]
* 121857575: large subunit ribosomal RNA [K01982]
* 121857704: large subunit ribosomal RNA [K01982]
* 121857848: large subunit ribosomal RNA [K01982]
* 121857850: large subunit ribosomal RNA [K01982]
* 121857936: large subunit ribosomal RNA [K01982]
* 121857937: large subunit ribosomal RNA [K01982]
* 121857954: large subunit ribosomal RNA [K01982]
* 121858056: large subunit ribosomal RNA [K01982]
* 121858057: large subunit ribosomal RNA [K01982]
* 121858060: large subunit ribosomal RNA [K01982]
* 121858064: large subunit ribosomal RNA [K01982]
* 121858192: large subunit ribosomal RNA [K01982]
* 121858222: large subunit ribosomal RNA [K01982]
* 121858284: large subunit ribosomal RNA [K01982]
* 121858520: large subunit ribosomal RNA [K01982]
* 121858711: large subunit ribosomal RNA [K01982]
* 121858821: large subunit ribosomal RNA [K01982]
* 121858856: large subunit ribosomal RNA [K01982]
* 121859226: large subunit ribosomal RNA [K01982]
* 121859285: large subunit ribosomal RNA [K01982]
* 121859486: large subunit ribosomal RNA [K01982]
* 121859795: large subunit ribosomal RNA [K01982]
* 121859878: large subunit ribosomal RNA [K01982]
* 121859882: large subunit ribosomal RNA [K01982]
* 121859905: large subunit ribosomal RNA [K01982]
* 121860047: large subunit ribosomal RNA [K01982]
* 121860062: large subunit ribosomal RNA [K01982]
* 121860069: large subunit ribosomal RNA [K01982]
* 121860104: large subunit ribosomal RNA [K01982]
* 121860109: large subunit ribosomal RNA [K01982]
* 121860280: large subunit ribosomal RNA [K01982]
* 121860307: large subunit ribosomal RNA [K01982]
* 121860318: large subunit ribosomal RNA [K01982]
* 121860362: large subunit ribosomal RNA [K01982]
* 121860369: large subunit ribosomal RNA [K01982]
* 121860393: large subunit ribosomal RNA [K01982]
* 121860468: large subunit ribosomal RNA [K01982]
* 121860503: large subunit ribosomal RNA [K01982]
* 121860545: large subunit ribosomal RNA [K01982]
* 121860575: large subunit ribosomal RNA [K01982]
* 121860865: large subunit ribosomal RNA [K01982]
* 121860915: large subunit ribosomal RNA [K01982]
* 121861291: large subunit ribosomal RNA [K01982]
* 121861600: large subunit ribosomal RNA [K01982]
* 121861673: large subunit ribosomal RNA [K01982]
* 121861757: large subunit ribosomal RNA [K01982]
* 121861759: large subunit ribosomal RNA [K01982]
* 121861770: large subunit ribosomal RNA [K01982]
* 121861843: large subunit ribosomal RNA [K01982]
* 121861849: large subunit ribosomal RNA [K01982]
* 121861877: large subunit ribosomal RNA [K01982]
* 121861937: large subunit ribosomal RNA [K01982]
* 121861976: large subunit ribosomal RNA [K01982]
* 121863014: large subunit ribosomal RNA [K01982]
* 121863024: large subunit ribosomal RNA [K01982]
* 121863187: large subunit ribosomal RNA [K01982]
* 121863371: large subunit ribosomal RNA [K01982]
* 121863405: large subunit ribosomal RNA [K01982]
* 121863438: large subunit ribosomal RNA [K01982]
* 121863473: large subunit ribosomal RNA [K01982]
* 121863476: large subunit ribosomal RNA [K01982]
* 121863499: large subunit ribosomal RNA [K01982]
* 121863500: large subunit ribosomal RNA [K01982]
* 121863674: large subunit ribosomal RNA [K01982]
* 121863694: large subunit ribosomal RNA [K01982]
* 121863972: large subunit ribosomal RNA [K01982]
* 121864011: large subunit ribosomal RNA [K01982]
* 121864089: large subunit ribosomal RNA [K01982]
* 121864103: large subunit ribosomal RNA [K01982]
* 121864104: large subunit ribosomal RNA [K01982]
* 121864406: large subunit ribosomal RNA [K01982]
* 121864554: large subunit ribosomal RNA [K01982]
* 121864598: large subunit ribosomal RNA [K01982]
* 121864722: large subunit ribosomal RNA [K01982]
* 121865235: large subunit ribosomal RNA [K01982]
* 121865237: large subunit ribosomal RNA [K01982]
* 121865311: large subunit ribosomal RNA [K01982]
* 121865332: large subunit ribosomal RNA [K01982]
* 121865334: large subunit ribosomal RNA [K01982]
* 121865343: large subunit ribosomal RNA [K01982]
* 121865377: large subunit ribosomal RNA [K01982]
* 121865507: large subunit ribosomal RNA [K01982]
* 121865626: large subunit ribosomal RNA [K01982]
* 121865663: large subunit ribosomal RNA [K01982]
* 121865668: large subunit ribosomal RNA [K01982]
* 121865734: large subunit ribosomal RNA [K01982]
* 121865757: large subunit ribosomal RNA [K01982]
* 121865763: large subunit ribosomal RNA [K01982]
* 121865812: large subunit ribosomal RNA [K01982]
* 121865818: large subunit ribosomal RNA [K01982]
* 121865872: large subunit ribosomal RNA [K01982]
* 121865901: large subunit ribosomal RNA [K01982]
* 121865907: large subunit ribosomal RNA [K01982]
* 121865908: large subunit ribosomal RNA [K01982]
* 121865909: large subunit ribosomal RNA [K01982]
* 121865910: large subunit ribosomal RNA [K01982]
* 121865946: large subunit ribosomal RNA [K01982]
* 121865961: large subunit ribosomal RNA [K01982]
* 121866029: large subunit ribosomal RNA [K01982]
* 121866147: large subunit ribosomal RNA [K01982]
* 121866288: large subunit ribosomal RNA [K01982]
* 121866289: large subunit ribosomal RNA [K01982]
* 121866290: large subunit ribosomal RNA [K01982]
* 121866707: large subunit ribosomal RNA [K01982]
* 121866789: large subunit ribosomal RNA [K01982]
* 121866854: large subunit ribosomal RNA [K01982]
* 121866855: large subunit ribosomal RNA [K01982]
* 121866857: large subunit ribosomal RNA [K01982]
* 121866882: large subunit ribosomal RNA [K01982]
* 121867001: large subunit ribosomal RNA [K01982]
* 121867014: large subunit ribosomal RNA [K01982]
* 121867068: large subunit ribosomal RNA [K01982]
* 121867351: large subunit ribosomal RNA [K01982]
* 121867370: large subunit ribosomal RNA [K01982]
* 121867416: large subunit ribosomal RNA [K01982]
* 121867635: large subunit ribosomal RNA [K01982]
* 121868081: large subunit ribosomal RNA [K01982]
* 121868084: large subunit ribosomal RNA [K01982]
* 121868158: large subunit ribosomal RNA [K01982]
* 121868166: large subunit ribosomal RNA [K01982]
* 121868167: large subunit ribosomal RNA [K01982]
* 121868168: large subunit ribosomal RNA [K01982]
* 121868174: large subunit ribosomal RNA [K01982]
* 121868452: large subunit ribosomal RNA [K01982]
* 121868483: large subunit ribosomal RNA [K01982]
* 121868938: large subunit ribosomal RNA [K01982]
* 121869402: large subunit ribosomal RNA [K01982]
* 121869404: large subunit ribosomal RNA [K01982]
* 121869833: large subunit ribosomal RNA [K01982]
* 121870095: large subunit ribosomal RNA [K01982]
* 121870100: large subunit ribosomal RNA [K01982]
* 121870102: large subunit ribosomal RNA [K01982]
* 121870103: large subunit ribosomal RNA [K01982]
* 121870104: large subunit ribosomal RNA [K01982]
* 121870105: large subunit ribosomal RNA [K01982]
* 121870106: large subunit ribosomal RNA [K01982]
* 121870126: large subunit ribosomal RNA [K01982]
* 121870139: large subunit ribosomal RNA [K01982]
* 121870144: large subunit ribosomal RNA [K01982]
* 121870158: large subunit ribosomal RNA [K01982]
* 121870170: large subunit ribosomal RNA [K01982]
* 121870259: large subunit ribosomal RNA [K01982]
* 121870294: large subunit ribosomal RNA [K01982]
* 121870513: large subunit ribosomal RNA [K01982]
* 121870713: large subunit ribosomal RNA [K01982]
* 121870749: large subunit ribosomal RNA [K01982]
* 121870815: large subunit ribosomal RNA [K01982]
* 121870874: large subunit ribosomal RNA [K01982]
* 121871118: large subunit ribosomal RNA [K01982]
* 121871472: large subunit ribosomal RNA [K01982]
* 121871607: large subunit ribosomal RNA [K01982]
* 121871632: large subunit ribosomal RNA [K01982]
* 121871638: large subunit ribosomal RNA [K01982]
* 121871890: large subunit ribosomal RNA [K01982]
* 121871964: large subunit ribosomal RNA [K01982]
* 121871984: large subunit ribosomal RNA [K01982]
* 121872106: large subunit ribosomal RNA [K01982]
* 121872157: large subunit ribosomal RNA [K01982]
* 121872493: large subunit ribosomal RNA [K01982]
* 121873085: large subunit ribosomal RNA [K01982]
* 121873403: large subunit ribosomal RNA [K01982]
* 121873456: large subunit ribosomal RNA [K01982]
* 121873466: large subunit ribosomal RNA [K01982]
* 121873501: large subunit ribosomal RNA [K01982]
* 121873506: large subunit ribosomal RNA [K01982]
* 121873509: large subunit ribosomal RNA [K01982]
* 121873589: large subunit ribosomal RNA [K01982]
* 121873604: large subunit ribosomal RNA [K01982]
* 121873615: large subunit ribosomal RNA [K01982]
* 121873636: large subunit ribosomal RNA [K01982]
* 121874034: large subunit ribosomal RNA [K01982]
* 121874046: large subunit ribosomal RNA [K01982]
* 121874299: large subunit ribosomal RNA [K01982]
* 121874302: large subunit ribosomal RNA [K01982]
* 121874426: large subunit ribosomal RNA [K01982]
* 121874675: large subunit ribosomal RNA [K01982]
* 121874788: large subunit ribosomal RNA [K01982]
* 121874800: large subunit ribosomal RNA [K01982]
* 121874813: large subunit ribosomal RNA [K01982]
* 121874955: large subunit ribosomal RNA [K01982]
* 121874963: large subunit ribosomal RNA [K01982]
* 121875201: large subunit ribosomal RNA [K01982]
* 121875282: large subunit ribosomal RNA [K01982]
* 121875337: large subunit ribosomal RNA [K01982]
* 121875405: large subunit ribosomal RNA [K01982]
* 121875427: large subunit ribosomal RNA [K01982]
* 121875434: large subunit ribosomal RNA [K01982]
* 121875496: large subunit ribosomal RNA [K01982]
* 121875499: large subunit ribosomal RNA [K01982]
* 121875576: large subunit ribosomal RNA [K01982]
* 121875842: large subunit ribosomal RNA [K01982]
* 121875843: large subunit ribosomal RNA [K01982]
* 121875844: large subunit ribosomal RNA [K01982]
* 121875845: large subunit ribosomal RNA [K01982]
* 121875861: large subunit ribosomal RNA [K01982]
* 121876038: large subunit ribosomal RNA [K01982]
* 121876727: large subunit ribosomal RNA [K01982]
* 121876987: large subunit ribosomal RNA [K01982]
* 121877095: large subunit ribosomal RNA [K01982]
* 121877098: large subunit ribosomal RNA [K01982]
* 121877124: large subunit ribosomal RNA [K01982]
* 121877144: large subunit ribosomal RNA [K01982]
* 121877154: large subunit ribosomal RNA [K01982]
* 121877165: large subunit ribosomal RNA [K01982]
* 121877183: large subunit ribosomal RNA [K01982]
* 121877192: large subunit ribosomal RNA [K01982]
* 121877507: large subunit ribosomal RNA [K01982]
* 121877518: large subunit ribosomal RNA [K01982]
* 121877984: large subunit ribosomal RNA [K01982]
* 121878238: large subunit ribosomal RNA [K01982]
* 121878291: large subunit ribosomal RNA [K01982]
* 121878592: large subunit ribosomal RNA [K01982]
* 121878622: large subunit ribosomal RNA [K01982]
* 121878627: large subunit ribosomal RNA [K01982]
* 121878664: large subunit ribosomal RNA [K01982]
* 121878683: large subunit ribosomal RNA [K01982]
* 121878696: large subunit ribosomal RNA [K01982]
* 121878715: large subunit ribosomal RNA [K01982]
* 121878779: large subunit ribosomal RNA [K01982]
* 121878812: large subunit ribosomal RNA [K01982]
* 121878909: large subunit ribosomal RNA [K01982]
* 121879147: large subunit ribosomal RNA [K01982]
* 121879204: large subunit ribosomal RNA [K01982]
* 121879215: large subunit ribosomal RNA [K01982]
* 121879229: large subunit ribosomal RNA [K01982]
* 121879286: large subunit ribosomal RNA [K01982]
* 121879368: large subunit ribosomal RNA [K01982]
* 121879428: large subunit ribosomal RNA [K01982]
* 121879441: large subunit ribosomal RNA [K01982]
* 121879479: large subunit ribosomal RNA [K01982]
* 121879529: large subunit ribosomal RNA [K01982]
* 121879551: large subunit ribosomal RNA [K01982]
* 121879554: large subunit ribosomal RNA [K01982]
* 121879555: large subunit ribosomal RNA [K01982]
* 121879595: large subunit ribosomal RNA [K01982]
* 121879732: large subunit ribosomal RNA [K01982]
* 121879826: large subunit ribosomal RNA [K01982]
* 121879832: large subunit ribosomal RNA [K01982]
* 121879848: large subunit ribosomal RNA [K01982]
* 121879880: large subunit ribosomal RNA [K01982]
* 121879902: large subunit ribosomal RNA [K01982]
* 121880212: large subunit ribosomal RNA [K01982]
* 121880230: large subunit ribosomal RNA [K01982]
* 121880432: large subunit ribosomal RNA [K01982]
* 121880433: large subunit ribosomal RNA [K01982]
* 121854603: 5S ribosomal RNA [K01981]
* 121854604: 5S ribosomal RNA [K01981]
* 121854605: 5S ribosomal RNA [K01981]
* 121854606: 5S ribosomal RNA [K01981]
* 121854607: 5S ribosomal RNA [K01981]
* 121854608: 5S ribosomal RNA [K01981]
* 121854609: 5S ribosomal RNA [K01981]
* 121854610: 5S ribosomal RNA [K01981]
* 121854611: 5S ribosomal RNA [K01981]
* 121854612: 5S ribosomal RNA [K01981]
* 121854613: 5S ribosomal RNA [K01981]
* 121854614: 5S ribosomal RNA [K01981]
* 121854615: 5S ribosomal RNA [K01981]
* 121854616: 5S ribosomal RNA [K01981]
* 121854617: 5S ribosomal RNA [K01981]
* 121854619: 5S ribosomal RNA [K01981]
* 121854620: 5S ribosomal RNA [K01981]
* 121854621: 5S ribosomal RNA [K01981]
* 121854622: 5S ribosomal RNA [K01981]
* 121854623: 5S ribosomal RNA [K01981]
* 121856469: 5S ribosomal RNA [K01981]
* 121856470: 5S ribosomal RNA [K01981]
* 121856472: 5S ribosomal RNA [K01981]
* 121856473: 5S ribosomal RNA [K01981]
* 121856474: 5S ribosomal RNA [K01981]
* 121856475: 5S ribosomal RNA [K01981]
* 121856481: 5S ribosomal RNA [K01981]
* 121856482: 5S ribosomal RNA [K01981]
* 121856486: 5S ribosomal RNA [K01981]
* 121856487: 5S ribosomal RNA [K01981]
* 121856488: 5S ribosomal RNA [K01981]
* 121856489: 5S ribosomal RNA [K01981]
* 121858479: 5S ribosomal RNA [K01981]
* 121858480: 5S ribosomal RNA [K01981]
* 121858481: 5S ribosomal RNA [K01981]
* 121858482: 5S ribosomal RNA [K01981]
* 121858483: 5S ribosomal RNA [K01981]
* 121858486: 5S ribosomal RNA [K01981]
* 121858487: 5S ribosomal RNA [K01981]
* 121858489: 5S ribosomal RNA [K01981]
* 121858490: 5S ribosomal RNA [K01981]
* 121859690: 5S ribosomal RNA [K01981]
* 121859691: 5S ribosomal RNA [K01981]
* 121859693: 5S ribosomal RNA [K01981]
* 121859694: 5S ribosomal RNA [K01981]
* 121859695: 5S ribosomal RNA [K01981]
* 121859696: 5S ribosomal RNA [K01981]
* 121861741: 5S ribosomal RNA [K01981]
* 121861742: 5S ribosomal RNA [K01981]
* 121861743: 5S ribosomal RNA [K01981]
* 121861744: 5S ribosomal RNA [K01981]
* 121861745: 5S ribosomal RNA [K01981]
* 121861746: 5S ribosomal RNA [K01981]
* 121861747: 5S ribosomal RNA [K01981]
* 121861748: 5S ribosomal RNA [K01981]
* 121861753: 5S ribosomal RNA [K01981]
* 121861754: 5S ribosomal RNA [K01981]
* 121861755: 5S ribosomal RNA [K01981]
* 121861756: 5S ribosomal RNA [K01981]
* 121862680: 5S ribosomal RNA [K01981]
* 121862686: 5S ribosomal RNA [K01981]
* 121866134: 5S ribosomal RNA [K01981]
* 121867595: 5S ribosomal RNA [K01981]
* 121867596: 5S ribosomal RNA [K01981]
* 121867597: 5S ribosomal RNA [K01981]
* 121867598: 5S ribosomal RNA [K01981]
* 121867601: 5S ribosomal RNA [K01981]
* 121867602: 5S ribosomal RNA [K01981]
* 121867603: 5S ribosomal RNA [K01981]
* 121867604: 5S ribosomal RNA [K01981]
* 121871574: 5S ribosomal RNA [K01981]
* 121871575: 5S ribosomal RNA [K01981]
* 121871576: 5S ribosomal RNA [K01981]
* 121871577: 5S ribosomal RNA [K01981]
* 121871578: 5S ribosomal RNA [K01981]
* 121871579: 5S ribosomal RNA [K01981]
* 121871580: 5S ribosomal RNA [K01981]
* 121871581: 5S ribosomal RNA [K01981]
* 121871583: 5S ribosomal RNA [K01981]
* 121871584: 5S ribosomal RNA [K01981]
* 121871585: 5S ribosomal RNA [K01981]
* 121871586: 5S ribosomal RNA [K01981]
* 121871587: 5S ribosomal RNA [K01981]
* 121871589: 5S ribosomal RNA [K01981]
* 121871590: 5S ribosomal RNA [K01981]
* 121871591: 5S ribosomal RNA [K01981]
* 121871892: 5S ribosomal RNA [K01981]
* 121872108: 5S ribosomal RNA [K01981]
* 121872112: 5S ribosomal RNA [K01981]
* 121872113: 5S ribosomal RNA [K01981]
* 121872114: 5S ribosomal RNA [K01981]
* 121872129: 5S ribosomal RNA [K01981]
* 121853282: small nucleolar RNA U3 [K14483]
* 121854892: small nucleolar RNA U3 [K14483]
* 121860255: small nucleolar RNA U3 [K14483]
* 121860256: small nucleolar RNA U3 [K14483]
* 121861684: small nucleolar RNA U3 [K14483]
* 121861866: small nucleolar RNA U3 [K14483]
* 121862709: small nucleolar RNA U3 [K14483]
* 121863699: small nucleolar RNA U3 [K14483]
* 121866005: small nucleolar RNA U3 [K14483]
* 121870752: small nucleolar RNA U3 [K14483]
* 121870753: small nucleolar RNA U3 [K14483]
* 121874365: small nucleolar RNA U3 [K14483]
* 121874858: small nucleolar RNA U3 [K14483]
* 121874865: small nucleolar RNA U3 [K14483]
* 121875223: small nucleolar RNA U3 [K14483]
* 121875224: small nucleolar RNA U3 [K14483]
* 121875585: small nucleolar RNA U3 [K14483]
